Pathway: Tyrosine metabolism - Parabacteroides absconsus
KEGG pathway pabc00350
Organism: Parabacteroides absconsus (Prokaryotes > Bacteria > Bacteroidota > Parabacteroides)
Derived from the reference map by orthology, which does not show that the pathway is active here.
Only part of this genome's gene assignments is listed here.
Class: Metabolism > Amino acid metabolism

Reactions
* L-Tyrosine <=> 3-(4-Hydroxyphenyl)pyruvate. L-Tyrosine + 2-Oxoglutarate <=> 3-(4-Hydroxyphenyl)pyruvate + L-Glutamate (R00734, EC 2.6.1.1, 2.6.1.9). Catalysed by aspartate aminotransferase: NEE14_013825, NEE14_015675; histidinol-phosphate aminotransferase: hisC (NEE14_003230).
